Glycerophospholipid metabolism - Neisseria chenwenguii
KEGG pathway nei00564
Organism: Neisseria chenwenguii (Prokaryotes > Bacteria > Betaproteobacteria > Neisseria)
The steps and any description are KEGG's general ones. This genome's genes are matched to them by orthology.
Class: Metabolism > Lipid metabolism

Phosphatidylethanolamine (PE) biosynthesis, PA => PS => PE (module M00093, complete in this genome):
(1) Phosphatidate => CDP-diacylglycerol. CTP + Phosphatidate <=> Diphosphate + CDP-diacylglycerol (R01799, EC 2.7.7.41). Catalysed by phosphatidate cytidylyltransferase: BG910_05240.
(2) CDP-diacylglycerol => Phosphatidylserine. CDP-diacylglycerol + L-Serine <=> CMP + Phosphatidylserine (R01800, EC 2.7.8.8). Catalysed by CDP-diacylglycerol---serine O-phosphatidyltransferase: pssA (BG910_02635).
(3) Phosphatidylserine => Phosphatidylethanolamine. Phosphatidylserine <=> Phosphatidylethanolamine + CO2 (R02055, EC 4.1.1.65). Catalysed by phosphatidylserine decarboxylase: BG910_00865.

Further reactions:
1,2-Diacyl-sn-glycerol => Phosphatidate. ATP + 1,2-Diacyl-sn-glycerol <=> ADP + Phosphatidate (R02240, EC 2.7.1.107). Catalysed by diacylglycerol kinase (ATP): BG910_09845.
Phosphatidylcholine => 1-Acyl-sn-glycero-3-phosphocholine. Phosphatidylcholine + H2O <=> 1-Acyl-sn-glycero-3-phosphocholine + Fatty acid (R01315, EC 3.1.1.4). Catalysed by phospholipase A1/A2: BG910_09135.
Phosphatidylcholine => 2-Acyl-sn-glycero-3-phosphocholine. Phosphatidylcholine + H2O <=> 2-Acyl-sn-glycero-3-phosphocholine + Fatty acid (R01316, EC 3.1.1.32). Catalysed by phospholipase A1/A2: BG910_09135.
sn-Glycerol 3-phosphate <=> Glycerone phosphate. sn-Glycerol 3-phosphate + NAD+ <=> Glycerone phosphate + NADH + H+ (R00842, EC 1.1.1.94). Catalysed by glycerol-3-phosphate dehydrogenase (NAD(P)+): BG910_07925.
1-Acyl-sn-glycerol 3-phosphate => Phosphatidate. Phosphatidate + CoA <=> 1-Acyl-sn-glycerol 3-phosphate + Acyl-CoA (R02241, EC 2.3.1.51). Catalysed by 1-acyl-sn-glycerol-3-phosphate acyltransferase: BG910_01685, BG910_07595.
sn-Glycerol 3-phosphate <=> Glycerone phosphate. sn-Glycerol 3-phosphate + NADP+ <=> Glycerone phosphate + NADPH + H+ (R00844, EC 1.1.1.94). Catalysed by glycerol-3-phosphate dehydrogenase (NAD(P)+): BG910_07925.
sn-Glycerol 3-phosphate <=> Glycerone phosphate. sn-Glycerol 3-phosphate + FAD <=> Glycerone phosphate + FADH2 (R00848, EC 1.1.5.3). Catalysed by glycerol-3-phosphate dehydrogenase: BG910_03005.
sn-Glycerol 3-phosphate => 1-Acyl-sn-glycerol 3-phosphate. Acyl phosphate + sn-Glycerol 3-phosphate <=> 1-Acyl-sn-glycerol 3-phosphate + Orthophosphate (R12241, EC 2.3.1.275). Catalysed by acyl phosphate:glycerol-3-phosphate acyltransferase: BG910_10860.
Phosphatidylserine => 2-Acyl-sn-glycero-3-phosphoserine. Phosphatidylserine + H2O <=> 2-Acyl-sn-glycero-3-phosphoserine + Fatty acid (R04034, EC 3.1.1.32). Catalysed by phospholipase A1/A2: BG910_09135.
Phosphatidylethanolamine => 1-Acyl-sn-glycero-3-phosphoethanolamine. Phosphatidylethanolamine + H2O <=> 1-Acyl-sn-glycero-3-phosphoethanolamine + Fatty acid (R02053, EC 3.1.1.4). Catalysed by phospholipase A1/A2: BG910_09135.
Phosphatidylethanolamine => 2-Acyl-sn-glycero-3-phosphoethanolamine. Phosphatidylethanolamine + H2O <=> 2-Acyl-sn-glycero-3-phosphoethanolamine + Fatty acid (R02054, EC 3.1.1.32). Catalysed by phospholipase A1/A2: BG910_09135.
CDP-diacylglycerol => Phosphatidylglycerophosphate. CDP-diacylglycerol + sn-Glycerol 3-phosphate <=> CMP + Phosphatidylglycerophosphate (R01801, EC 2.7.8.5). Catalysed by CDP-diacylglycerol---glycerol-3-phosphate 3-phosphatidyltransferase: pgsA (BG910_08975).
Phosphatidylglycerophosphate => Phosphatidylglycerol. Phosphatidylglycerophosphate + H2O <=> Phosphatidylglycerol + Orthophosphate (R02029, EC 3.1.3.27). Catalysed by phosphatidylglycerophosphatase A: BG910_08100.
Phosphatidylglycerol => Cardiolipin. 2 Phosphatidylglycerol <=> Cardiolipin + Glycerol (R07390, EC 2.7.8.-). Catalysed by cardiolipin synthase A/B: cls (BG910_11545).
Phosphatidylglycerol => Cardiolipin. Phosphatidylglycerol + Phosphatidylethanolamine <=> Cardiolipin + Ethanolamine (R11062, EC 2.7.8.-). Catalysed by cardiolipin synthase C: BG910_10795.

Modules complete in this genome:
Phosphatidylethanolamine (PE) biosynthesis, PA => PS => PE (M00093)
